Organism: Pyrus bretschneideri
Source: PlantRegMap
Method: promoter motif matches that lie in conserved elements or pass the FunTFBS conservation filter

Targets with a functional binding site (FunTFBS) (1):
Pbr019790.1

Targets with a motif in a conserved element (12):
Pbr000553.1, Pbr010799.1, Pbr011036.1, Pbr012315.1, Pbr013861.1, Pbr020818.1, Pbr025956.1, Pbr026033.1, Pbr026663.1, Pbr035093.1, Pbr037421.1, Pbr037883.1

Regulon: Pbr029950.1 targets
